Cell wall organisation > cutin and suberin > cuticular lipid formation > acyl-reduction pathway
Medicago truncatula, MapMan bin assignment (PLAZA 5.0)

Identifier: 21.9.1.6
Parent bin: Cell wall organisation > cutin and suberin > cuticular lipid formation
Child terms with annotated genes: Cell wall organisation > cutin and suberin > cuticular lipid formation > acyl-reduction pathway > fatty acyl CoA reductase (12); Cell wall organisation > cutin and suberin > cuticular lipid formation > acyl-reduction pathway > wax ester synthase and diacylglycerol acyltransferase (1)

Cell wall organisation > cutin and suberin > cuticular lipid formation > acyl-reduction pathway > fatty acyl CoA reductase (12):
- Medtr5g072550
- Medtr6g034620
- Medtr2g086070
- Medtr4g053880
- Medtr4g053900
- Medtr4g053785
- Medtr6g039280
- Medtr2g086090
- Medtr4g054240
- Medtr5g072540
- Medtr5g045330
- Medtr4g054820

Cell wall organisation > cutin and suberin > cuticular lipid formation > acyl-reduction pathway > wax ester synthase and diacylglycerol acyltransferase (1):
Medtr1g008160
